Interleukin-38 signaling

Organism: Caenorhabditis elegans
Source: Reactome R-CEL-9007892; GO: cellular response to cytokine stimulus (GO:0071345)

Inferred computationally, by protein orthology, from the curated human pathway; names of forms and residue numbers follow that pathway's proteins.

Part of: Interleukin-1 family signaling

PMID: 11278614, 25873772, 26892022, 22315422, 11747621, 10882729, 15123616, 26701127

Steps:

Step 1: MAPK8 phosphorylation
Inputs: 2 ATP + Homologues of MAPK8
Outputs: 2 ADP + Homologues of p-T,Y-MAPK8
Location: cytosol
Where:
  Homologues of MAPK8 = any of kgb-2, MAPK8 (kgb-1), MAPK8 (jnk-1), MAPK8 (C49C3.10), MAPK8 (Y51B9A.9)
  Homologues of p-T,Y-MAPK8 = any of phospho-kgb-2 {O-phospho-L-threonine, O4'-phospho-L-tyrosine}, p-T,Y-MAPK8 (kgb-1), p-T,Y-MAPK8 (jnk-1), p-T,Y-MAPK8 (C49C3.10), p-T,Y-MAPK8 (Y51B9A.9)
  p-T,Y-MAPK8 (kgb-1): with O-phospho-L-threonine, O4'-phospho-L-tyrosine
  p-T,Y-MAPK8 (jnk-1): with O-phospho-L-threonine, O4'-phospho-L-tyrosine
  p-T,Y-MAPK8 (C49C3.10): with O-phospho-L-threonine, O4'-phospho-L-tyrosine
  p-T,Y-MAPK8 (Y51B9A.9): with O-phospho-L-threonine, O4'-phospho-L-tyrosine
PMID: 11278614, 26892022, 20714405, 11747621, 10882729, 15123616

Members (5): C49C3.10, Y51B9A.9, jnk-1, kgb-1, kgb-2